Organism: Schrenkiella parvula
Source: MapMan bin assignment (PLAZA 5.0)

Cohesin regulator complex (7):
Sp4g09970, Sp4g29900, Sp5g03590, Sp5g07780, Sp6g27890, Sp6g37360, Sp7g01090

Cohesin loading (3):
Sp6g13540, Sp6g28560, Sp7g17210

Cohesin establishment (8):
Sp1g09750, Sp1g14250, Sp2g03490, Sp2g12400, Sp5g32750, Sp5g34950, Sp7g29260, Sp7g29700

Cohesin dissociation (6):
Sp3g08710 Sp3g12450 Sp5g16280 Sp6g31280 Sp6g38420 Sp7g21060

Spindle assembly checkpoint machinery (11):
Sp6g11340, Sp7g27670, Sp6g37340, Sp5g32780, Sp5g32890, Sp1g36790, Sp2g15200, Sp5g24450, Sp4g15900, Sp3g17630, Sp3g33890

II spindle orientation (3):
Sp1g05380, Sp1g29580, Sp4g13300

MapMan bin: Cell cycle organisation > mitosis and meiosis > sister chromatid separation
Identifier: 13.3.4
Parent bin: Cell cycle organisation > mitosis and meiosis
Child terms with annotated genes: Cell cycle organisation > mitosis and meiosis > sister chromatid separation > cohesin regulator complex (7); Cell cycle organisation > mitosis and meiosis > sister chromatid separation > cohesin loading (3); Cell cycle organisation > mitosis and meiosis > sister chromatid separation > cohesin establishment (8); Cell cycle organisation > mitosis and meiosis > sister chromatid separation > cohesin dissociation (6); Cell cycle organisation > mitosis and meiosis > sister chromatid separation > spindle assembly checkpoint machinery (11); Cell cycle organisation > mitosis and meiosis > sister chromatid separation > meiosis II spindle orientation (3)
